One subsystem of 1737.6 (emmamglass/ProbioticsAndWomensHealth), a genome-scale metabolic model of Paraclostridium tenue: 42 reactions and 46 genes.
The model file names no subsystems; reactions are grouped by the subsystem or pathway that their identifiers have in BiGG, VMH, KEGG or MetaCyc, so a group may be only a fragment of its pathway.
Identifiers like bsol:FSW04_14200 are KEGG genes, often of other species, which seem to stand in for this genome's matching genes.

1. Ferroxidase, Iron Ii:Oxygen Oxidoreductase, EC 1.16.3.1
   4 Fe2+ + O2 + 4 H+ ⇌ 4 fe3 + 2 H2O  (cytosol)
   Genes: bsol:FSW04_14200 or cdf:CD630_28650 or cpat:CLPA_c15640

2. threonine-phosphate synthase, EC 2.7.1.-, 2.7.1.177
   ATP + L-Threonine ⇌ L-Threonine phosphate + ADP + H+  (cytosol)
   Genes: psor:RSJ16_16285

3. L-threonine-O-3-phosphate carboxy-lyase, EC 4.1.1.81
   L-Threonine phosphate + H+ → CO2 + (R)-1-Aminopropan-2-yl phosphate  (cytosol)
   Genes: psor:RSJ16_16290 or psor:RSJ16_15180

4. Adenosylcobinamide-Phosphate Synthase, EC 6.3.1.10
   (R)-1-Aminopropan-2-yl phosphate + Adenosylcobyric acid + ATP ⇌ Adenosyl cobinamide phosphate + ADP + Phosphate + H+  (cytosol)
   Genes: psor:RSJ16_16295

5. rxn04413, EC 2.7.1.156
   GTP + Adenosyl cobinamide ⇌ GDP + H+ + Adenosyl cobinamide phosphate  (cytosol)
   Genes: psor:RSJ16_16320

6. Adenosyl cobinamide phosphate guanyltransferase, EC 2.7.7.62
   GTP + Adenosyl cobinamide phosphate ⇌ Adenosylcobinamide-GDP + PPi  (cytosol)
   Genes: psor:RSJ16_16320

7. Cobs, EC 2.7.8.26
   Adenosylcobinamide-GDP + alpha-Ribazole ⇌ Calomide + H+ + GMP  (cytosol)
   Genes: psor:RSJ16_16315

8. Adenosyl cobinamide kinase, EC 2.7.1.156
   Adenosyl cobinamide + ATP ⇌ Adenosyl cobinamide phosphate + ADP + H+  (cytosol)
   Genes: psor:RSJ16_16320

9. Atp-Dependent Ferredoxin:Protochlorophyllide-A 7,8-Oxidoreductase, EC 1.18.-.-, 1.3.7.7
   Protochlorophyllide + H2O + ATP + H+ ⇌ Chlorophyllide + ADP + Phosphate  (cytosol)
   Genes: hyr:BSY239_1287

10. precorrin-8X methylmutase, EC 5.4.1.2, 5.4.99.60
   Cobalt-precorrin 8 ⇌ H+ + Cobyrinate  (cytosol)
   Genes: psor:RSJ16_16280

11. Cobyrinate:L-Glutamine Amido-Ligase (Adp-Forming), EC 6.3.5.11
   Cobyrinate + 2 H2O + 2 ATP + 2 L-Glutamine ⇌ Cob(II)yrinate diamide + 2 ADP + 2 Phosphate + 2 L-Glutamate + 2 H+  (cytosol)
   Genes: psor:RSJ16_16300

12. rxn06887, EC 6.3.5.9
   Hydrogenobyrinate + 2 H2O + 2 ATP + 2 L-Glutamine ⇌ Hydrogenobyrinate diamide + 2 ADP + 2 Phosphate + 2 L-Glutamate + 2 H+  (cytosol)
   Genes: psor:RSJ16_16300

13. adenosylcobyric acid synthase (glutamine-hydrolysing), EC 6.3.5.10
   Adenosyl cobyrinate diamide + 4 H2O + 4 ATP + 4 L-Glutamine ⇌ Adenosylcobyric acid + 4 ADP + 4 Phosphate + 4 L-Glutamate + 4 H+  (cytosol)
   Genes: psor:RSJ16_16305

14. adenosylcobyric acid:(R)-1-aminopropan-2-ol ligase (ADP-forming), EC 6.3.1.10
   1-Aminopropan-2-ol + ATP + Adenosylcobyric acid ⇌ Adenosyl cobinamide + ADP + Phosphate + H+  (cytosol)
   Genes: psor:RSJ16_16295

15. Precorrin 8X 11,12-methylmutase, EC 5.4.1.2, 5.4.99.61
   Precorrin 8 + 3 H+ ⇌ Hydrogenobyrinate  (cytosol)
   Genes: psor:RSJ16_16280

16. RXN-10642, EC 4.1.1.37
   UroporphyrinogenI + 4 H+ → CoproporphyrinogenI + 4 CO2  (cytosol)
   Genes: psor:RSJ16_12575

17. (S)-4-Amino-5-oxopentanoate 4,5-aminomutase, EC 5.4.3.8
   L-Glutamate1-semialdehyde ⇌ 5-Aminolevulinate  (cytosol)
   Genes: ncn:BZZ01_15460 or psor:RSJ16_16210

18. 5-Aminolevulinate hydro-lyase(adding 5-aminolevulinate and, EC 4.2.1.24
   2 5-Aminolevulinate → Porphobilinogen + 2 H2O + H+  (cytosol)
   Genes: psor:RSJ16_16215

19. (4-[2-carboxyethyl]-3-[carboxymethyl]pyrrol-2-yl)methyltransferase (hydrolysing), EC 2.5.1.61, 4.3.1.8
   H2O + 4 Porphobilinogen → 4 NH3 + Hydroxymethylbilane  (cytosol)
   Genes: psor:RSJ16_16225

20. Hydroxymethylbilane hydro-lyase(cyclizing), EC 4.2.1.75
   Hydroxymethylbilane ⇌ H2O + UroporphyrinogenIII  (cytosol)
   Genes: ial:IALB_0540 or psor:RSJ16_16220

21. Uroporphyrinogen Iii Decarboxylase, EC 4.1.1.37
   UroporphyrinogenIII + 4 H+ → 4 CO2 + CoproporphyrinogenIII  (cytosol)
   Genes: psor:RSJ16_12575

22. Coproporphyrinogen-Iii:S-Adenosyl-L-Methionine Oxidoreductase(Decarboxylating), EC 1.3.98.3, 1.3.99.22
   CoproporphyrinogenIII + 2 S-Adenosyl-L-methionine ⇌ 2 L-Methionine + ProtoporphyrinogenIX + 2 5'-Deoxyadenosine + 2 CO2  (cytosol)
   Genes: psor:RSJ16_03345 or grl:LPB144_08830 or tjr:TherJR_1926 or csr:Cspa_c34350 or dca:Desca_0473

23. protoporphyrinogen IX:menaquinone oxidoreductase, EC 1.3.5.3
   ProtoporphyrinogenIX + 3 mql7 ⇌ Protoporphyrin + 3 Menaquinol  (cytosol)
   Genes: psor:RSJ16_12480

24. FCLT, EC 4.99.1.1
   Protoporphyrin + Fe2+ ⇌ Heme + 2 H+  (cytosol)
   Genes: aae:aq_948

25. Magnesium-protoporphyrin IX chelatase, EC 6.6.1.1
   Mg + H2O + ATP + Protoporphyrin ⇌ Mg-protoporphyrin IX + ADP + Phosphate + 3 H+  (cytosol)
   Genes: naz:Aazo_4577

26. Uroporphyrinogen Methyltransferase, EC 2.1.1.107
   2 S-Adenosyl-L-methionine + UroporphyrinogenIII ⇌ 2 S-Adenosyl-homocysteine + H+ + Precorrin 2  (cytosol)
   Genes: psor:RSJ16_16220

27. S-adenosyl-L-methionine:precorrin-4 C11 methyltransferase, EC 2.1.1.133
   S-Adenosyl-L-methionine + Precorrin 4 ⇌ Precorrin 5 + S-Adenosyl-homocysteine + H+  (cytosol)
   Genes: psor:RSJ16_16260

28. Precorrin-4 C11-Methyltransferase, EC 2.1.1.133
   Cobalt-precorrin 4 + S-Adenosyl-L-methionine ⇌ Cobalt-precorrin 5 + S-Adenosyl-homocysteine  (cytosol)
   Genes: psor:RSJ16_16260

29. S-Adenosyl-L-Methionine:Cobalt-Precorrin-5B (C1)-Methyltransferase, EC 2.1.1.195
   Cobalt-precorrin 5B + S-Adenosyl-L-methionine ⇌ Cobalt-precorrin 6 + S-Adenosyl-homocysteine + H+  (cytosol)
   Genes: psor:RSJ16_16275 or fpa:FPR_29210 or pth:PTH_0951 or shi:Shel_21220 or fpr:FP2_02770

30. S-Adenosyl-L-methionine:precorrin-4 C20-methyltransferase, EC 2.1.1.130
   Precorrin 2 + S-Adenosyl-L-methionine ⇌ Precorrin 3A + S-Adenosyl-homocysteine + H+  (cytosol)
   Genes: psor:RSJ16_16235

31. S-adenosyl-L-methionine:cobalt-factor-II C20-methyltransferase, EC 2.1.1.151
   Cobalt-precorrin 2 + S-Adenosyl-L-methionine ⇌ Cobalt-factor III + S-Adenosyl-homocysteine + H+  (cytosol)
   Genes: psor:RSJ16_16235

32. S-Adenosyl-L-methionine:precorrin-3B C17-methyltransferase, EC 2.1.1.131
   Precorrin 3B + S-Adenosyl-L-methionine ⇌ Precorrin 4 + S-Adenosyl-homocysteine + 2 H+  (cytosol)
   Genes: fgo:C4N16_00305 or psor:RSJ16_16250

33. precorrin-3B C17-methyltransferase, EC 2.1.1.131
   Cobalt-precorrin 3 + S-Adenosyl-L-methionine ⇌ Cobalt-precorrin 4 + S-Adenosyl-homocysteine + H+  (cytosol)
   Genes: fgo:C4N16_00305 or psor:RSJ16_16250

34. Precorrin 5 <=> Precorrin 6X, EC 2.1.1.152
   H2O + S-Adenosyl-L-methionine + Precorrin 5 ⇌ S-Adenosyl-homocysteine + Acetate + 2 H+ + Precorrin 6A  (cytosol)
   Genes: mbry:B1812_16085

35. precorrin-6Y:NADP+ oxidoreductase, EC 1.3.1.54
   Precorrin 6B + NADP ⇌ Precorrin 6A + NADPH + H+  (cytosol)
   Genes: psor:RSJ16_16245

36. precorrin-6A reductase, EC 1.3.1.54
   NADPH + 2 H+ + Cobalt-precorrin 6 ⇌ Cobalt-precorrin 6B + NADP  (cytosol)
   Genes: psor:RSJ16_16245

37. Cobalt-Precorrin5A Hydrolase, EC 3.7.1.12
   H2O + Cobalt-precorrin 5 ⇌ H+ + Acetaldehyde + Cobalt-precorrin 5B  (cytosol)
   Genes: psor:RSJ16_16255

38. S-Adenosyl-L-methionine:uroporphyrin-III C-methyltransferase, EC 1.3.1.76
   NAD + Precorrin 2 ⇌ NADH + 2 H+ + Sirohydrochlorin  (cytosol)
   Genes: psor:RSJ16_16200

39. Anaerobic Cobalt Chelatase, EC 4.99.1.3
   Co2+ + Sirohydrochlorin ⇌ 2 H+ + Cobalt-precorrin 2  (cytosol)
   Genes: psor:RSJ16_16240 or kal:KALB_1452

40. Sirohydrochlorin Ferrochelatase, EC 4.99.1.4
   Sirohydrochlorin + Fe2+ ⇌ Siroheme + 2 H+  (cytosol)
   Genes: psor:RSJ16_16200

41. CobT, EC 2.4.2.21
   Dimethylbenzimidazole + Nicotinate ribonucleotide ⇌ H+ + Niacin + alpha-Ribazole 5'-phosphate  (cytosol)
   Genes: psor:RSJ16_16325

42. alpha-ribazole 5-phosphate phosphatase, EC 3.1.3.73
   alpha-Ribazole 5'-phosphate + H2O → alpha-Ribazole + Phosphate  (cytosol)
   Genes: thep:DYI95_010310 or psor:RSJ16_16310

Genes: bsol:FSW04_14200, cdf:CD630_28650, cpat:CLPA_c15640, psor:RSJ16_16260, psor:RSJ16_16295, psor:RSJ16_03345, grl:LPB144_08830, tjr:TherJR_1926, csr:Cspa_c34350, dca:Desca_0473, psor:RSJ16_16215, psor:RSJ16_16300, psor:RSJ16_16285, psor:RSJ16_16290, psor:RSJ16_15180, hyr:BSY239_1287, psor:RSJ16_16275, fpa:FPR_29210, pth:PTH_0951, shi:Shel_21220, fpr:FP2_02770, psor:RSJ16_16280, psor:RSJ16_16235, thep:DYI95_010310, psor:RSJ16_16310, psor:RSJ16_12575, ial:IALB_0540, psor:RSJ16_16220, psor:RSJ16_16305, ncn:BZZ01_15460, psor:RSJ16_16210, psor:RSJ16_16255, psor:RSJ16_12480, aae:aq_948, fgo:C4N16_00305, psor:RSJ16_16250, psor:RSJ16_16240, kal:KALB_1452, psor:RSJ16_16245, naz:Aazo_4577, psor:RSJ16_16325, psor:RSJ16_16315, mbry:B1812_16085, psor:RSJ16_16320, psor:RSJ16_16200, psor:RSJ16_16225

Subsystem: Porphyrin and chlorophyll metabolism